L-threonine degradation via oxydo-reductase pathway in Sulfitobacter mediterraneus

Class: Amino-acid degradation. Proteins placed by automatic annotation (unreviewed entries).

Sub-pathway: glycine from L-threonine
Step 2 of 2: glycine C-acetyltransferase (EC 2.3.1.29). Genes: kbl (PM02_06760, A0A061SWH0)
  glycine + acetyl-CoA = (2S)-2-amino-3-oxobutanoate + CoA [RHEA:20736]
